Fatty acid biosynthesis in Anopheles darlingi

Class: Lipid metabolism. Proteins placed by automatic annotation (unreviewed entries).

Member: 3-hydroxyacyl-[acyl-carrier-protein] dehydratase (EC 4.2.1.59); 3-oxoacyl-[acyl-carrier-protein] reductase (EC 1.1.1.100); beta-ketoacyl-[acyl-carrier-protein] synthase I (EC 2.3.1.41); enoyl-[acyl-carrier-protein] reductase (NADPH, Re-specific) (EC 1.3.1.39); enoyl-[acyl-carrier-protein] reductase (EC 1.3.1.104); oleoyl-[acyl-carrier-protein] hydrolase (EC 3.1.2.14); [acyl-carrier-protein] S-acetyltransferase (EC 2.3.1.38). Genes: ADAC009991 (A0A087ZKN3)
  a (3R)-hydroxyacyl-[ACP] = a (2E)-enoyl-[ACP] + H2O [RHEA:13097]
  (3R)-hydroxydecanoyl-[ACP] = (2E)-decenoyl-[ACP] + H2O [RHEA:41860]
  a (3R)-hydroxyacyl-[ACP] + NADP(+) = a 3-oxoacyl-[ACP] + NADPH + H(+) [RHEA:17397]
  a fatty acyl-[ACP] + malonyl-[ACP] + H(+) = a 3-oxoacyl-[ACP] + holo-[ACP] + CO2 [RHEA:22836]
  octanoyl-[ACP] + malonyl-[ACP] + H(+) = 3-oxodecanoyl-[ACP] + holo-[ACP] + CO2 [RHEA:41852]
  dodecanoyl-[ACP] + malonyl-[ACP] + H(+) = 3-oxotetradecanoyl-[ACP] + holo-[ACP] + CO2 [RHEA:41884]
  decanoyl-[ACP] + malonyl-[ACP] + H(+) = 3-oxododecanoyl-[ACP] + holo-[ACP] + CO2 [RHEA:41868]
  hexanoyl-[ACP] + malonyl-[ACP] + H(+) = 3-oxooctanoyl-[ACP] + holo-[ACP] + CO2 [RHEA:41836]
  tetradecanoyl-[ACP] + malonyl-[ACP] + H(+) = 3-oxohexadecanoyl-[ACP] + holo-[ACP] + CO2 [RHEA:41900]
  butanoyl-[ACP] + malonyl-[ACP] + H(+) = 3-oxohexanoyl-[ACP] + holo-[ACP] + CO2 [RHEA:41820]
  a 2,3-saturated acyl-[ACP] + NADP(+) = a (2E)-enoyl-[ACP] + NADPH + H(+) [RHEA:22564]
  (3R)-hydroxyhexadecanoyl-[ACP] = (2E)-hexadecenoyl-[ACP] + H2O [RHEA:41908]
  3-oxobutanoyl-[ACP] + NADPH + H(+) = (3R)-hydroxybutanoyl-[ACP] + NADP(+) [RHEA:41804]
  3-oxohexadecanoyl-[ACP] + NADPH + H(+) = (3R)-hydroxyhexadecanoyl-[ACP] + NADP(+) [RHEA:41904]
  (3R)-hydroxyoctanoyl-[ACP] = (2E)-octenoyl-[ACP] + H2O [RHEA:41844]
  (3R)-hydroxydodecanoyl-[ACP] = (2E)-dodecenoyl-[ACP] + H2O [RHEA:41876]
  (2E)-butenoyl-[ACP] + NADPH + H(+) = butanoyl-[ACP] + NADP(+) [RHEA:41812]
  (3R)-hydroxybutanoyl-[ACP] = (2E)-butenoyl-[ACP] + H2O [RHEA:41808]
  (3R)-hydroxytetradecanoyl-[ACP] = (2E)-tetradecenoyl-[ACP] + H2O [RHEA:41892]
  3-oxohexanoyl-[ACP] + NADPH + H(+) = (3R)-hydroxyhexanoyl-[ACP] + NADP(+) [RHEA:41824]
  hexadecanoyl-[ACP] + malonyl-[ACP] + H(+) = 3-oxooctadecanoyl-[ACP] + holo-[ACP] + CO2 [RHEA:41916]
  3-oxooctanoyl-[ACP] + NADPH + H(+) = (3R)-hydroxyoctanoyl-[ACP] + NADP(+) [RHEA:41840]
  (3R)-hydroxyhexanoyl-[ACP] = (2E)-hexenoyl-[ACP] + H2O [RHEA:41828]
  3-oxodecanoyl-[ACP] + NADPH + H(+) = (3R)-hydroxydecanoyl-[ACP] + NADP(+) [RHEA:41856]
  (2E)-tetradecenoyl-[ACP] + NADPH + H(+) = tetradecanoyl-[ACP] + NADP(+) [RHEA:41896]
  (2E)-decenoyl-[ACP] + NADPH + H(+) = decanoyl-[ACP] + NADP(+) [RHEA:41864]
  (2E)-dodecenoyl-[ACP] + NADPH + H(+) = dodecanoyl-[ACP] + NADP(+) [RHEA:41880]
  acetyl-[ACP] + malonyl-[ACP] + H(+) = 3-oxobutanoyl-[ACP] + holo-[ACP] + CO2 [RHEA:41800]
  3-oxotetradecanoyl-[ACP] + NADPH + H(+) = (3R)-hydroxytetradecanoyl-[ACP] + NADP(+) [RHEA:41888]
  (2E)-octenoyl-[ACP] + NADPH + H(+) = octanoyl-[ACP] + NADP(+) [RHEA:41848]
  (3R)-hydroxyoctadecanoyl-[ACP] = (2E)-octadecenoyl-[ACP] + H2O [RHEA:41924]
  3-oxododecanoyl-[ACP] + NADPH + H(+) = (3R)-hydroxydodecanoyl-[ACP] + NADP(+) [RHEA:41872]
  (2E)-hexenoyl-[ACP] + NADPH + H(+) = hexanoyl-[ACP] + NADP(+) [RHEA:41832]
  (2E)-hexadecenoyl-[ACP] + NADPH + H(+) = hexadecanoyl-[ACP] + NADP(+) [RHEA:41912]
  hexadecanoyl-[ACP] + H2O = hexadecanoate + holo-[ACP] + H(+) [RHEA:41932]
  holo-[ACP] + acetyl-CoA = acetyl-[ACP] + CoA [RHEA:41788]
  (2E)-octadecenoyl-[ACP] + NADPH + H(+) = octadecanoyl-[ACP] + NADP(+) [RHEA:41928]
  tetradecanoyl-[ACP] + H2O = tetradecanoate + holo-[ACP] + H(+) [RHEA:30123]
  3-oxooctadecanoyl-[ACP] + NADPH + H(+) = (3R)-hydroxyoctadecanoyl-[ACP] + NADP(+) [RHEA:41920]
Member: 3-hydroxyacyl-[acyl-carrier-protein] dehydratase (EC 4.2.1.59); 3-oxoacyl-[acyl-carrier-protein] reductase (EC 1.1.1.100); beta-ketoacyl-[acyl-carrier-protein] synthase I (EC 2.3.1.41); enoyl-[acyl-carrier-protein] reductase (NADPH, Re-specific) (EC 1.3.1.39); enoyl-[acyl-carrier-protein] reductase (EC 1.3.1.104); oleoyl-[acyl-carrier-protein] hydrolase (EC 3.1.2.14); [acyl-carrier-protein] S-acetyltransferase (EC 2.3.1.38). Genes: ADAC007542 (W5J8N6)
  a (3R)-hydroxyacyl-[ACP] = a (2E)-enoyl-[ACP] + H2O [RHEA:13097]
  (3R)-hydroxydecanoyl-[ACP] = (2E)-decenoyl-[ACP] + H2O [RHEA:41860]
  a (3R)-hydroxyacyl-[ACP] + NADP(+) = a 3-oxoacyl-[ACP] + NADPH + H(+) [RHEA:17397]
  a fatty acyl-[ACP] + malonyl-[ACP] + H(+) = a 3-oxoacyl-[ACP] + holo-[ACP] + CO2 [RHEA:22836]
  tetradecanoyl-[ACP] + malonyl-[ACP] + H(+) = 3-oxohexadecanoyl-[ACP] + holo-[ACP] + CO2 [RHEA:41900]
  hexanoyl-[ACP] + malonyl-[ACP] + H(+) = 3-oxooctanoyl-[ACP] + holo-[ACP] + CO2 [RHEA:41836]
  decanoyl-[ACP] + malonyl-[ACP] + H(+) = 3-oxododecanoyl-[ACP] + holo-[ACP] + CO2 [RHEA:41868]
  dodecanoyl-[ACP] + malonyl-[ACP] + H(+) = 3-oxotetradecanoyl-[ACP] + holo-[ACP] + CO2 [RHEA:41884]
  octanoyl-[ACP] + malonyl-[ACP] + H(+) = 3-oxodecanoyl-[ACP] + holo-[ACP] + CO2 [RHEA:41852]
  butanoyl-[ACP] + malonyl-[ACP] + H(+) = 3-oxohexanoyl-[ACP] + holo-[ACP] + CO2 [RHEA:41820]
  a 2,3-saturated acyl-[ACP] + NADP(+) = a (2E)-enoyl-[ACP] + NADPH + H(+) [RHEA:22564]
  (3R)-hydroxyhexadecanoyl-[ACP] = (2E)-hexadecenoyl-[ACP] + H2O [RHEA:41908]
  (3R)-hydroxyhexanoyl-[ACP] = (2E)-hexenoyl-[ACP] + H2O [RHEA:41828]
  3-oxodecanoyl-[ACP] + NADPH + H(+) = (3R)-hydroxydecanoyl-[ACP] + NADP(+) [RHEA:41856]
  (2E)-butenoyl-[ACP] + NADPH + H(+) = butanoyl-[ACP] + NADP(+) [RHEA:41812]
  3-oxooctanoyl-[ACP] + NADPH + H(+) = (3R)-hydroxyoctanoyl-[ACP] + NADP(+) [RHEA:41840]
  (3R)-hydroxytetradecanoyl-[ACP] = (2E)-tetradecenoyl-[ACP] + H2O [RHEA:41892]
  (3R)-hydroxydodecanoyl-[ACP] = (2E)-dodecenoyl-[ACP] + H2O [RHEA:41876]
  3-oxohexanoyl-[ACP] + NADPH + H(+) = (3R)-hydroxyhexanoyl-[ACP] + NADP(+) [RHEA:41824]
  hexadecanoyl-[ACP] + malonyl-[ACP] + H(+) = 3-oxooctadecanoyl-[ACP] + holo-[ACP] + CO2 [RHEA:41916]
  (3R)-hydroxyoctanoyl-[ACP] = (2E)-octenoyl-[ACP] + H2O [RHEA:41844]
  3-oxohexadecanoyl-[ACP] + NADPH + H(+) = (3R)-hydroxyhexadecanoyl-[ACP] + NADP(+) [RHEA:41904]
  (3R)-hydroxybutanoyl-[ACP] = (2E)-butenoyl-[ACP] + H2O [RHEA:41808]
  3-oxobutanoyl-[ACP] + NADPH + H(+) = (3R)-hydroxybutanoyl-[ACP] + NADP(+) [RHEA:41804]
  3-oxooctadecanoyl-[ACP] + NADPH + H(+) = (3R)-hydroxyoctadecanoyl-[ACP] + NADP(+) [RHEA:41920]
  tetradecanoyl-[ACP] + H2O = tetradecanoate + holo-[ACP] + H(+) [RHEA:30123]
  hexadecanoyl-[ACP] + H2O = hexadecanoate + holo-[ACP] + H(+) [RHEA:41932]
  (2E)-octenoyl-[ACP] + NADPH + H(+) = octanoyl-[ACP] + NADP(+) [RHEA:41848]
  (3R)-hydroxyoctadecanoyl-[ACP] = (2E)-octadecenoyl-[ACP] + H2O [RHEA:41924]
  holo-[ACP] + acetyl-CoA = acetyl-[ACP] + CoA [RHEA:41788]
  acetyl-[ACP] + malonyl-[ACP] + H(+) = 3-oxobutanoyl-[ACP] + holo-[ACP] + CO2 [RHEA:41800]
  3-oxotetradecanoyl-[ACP] + NADPH + H(+) = (3R)-hydroxytetradecanoyl-[ACP] + NADP(+) [RHEA:41888]
  (2E)-tetradecenoyl-[ACP] + NADPH + H(+) = tetradecanoyl-[ACP] + NADP(+) [RHEA:41896]
  (2E)-decenoyl-[ACP] + NADPH + H(+) = decanoyl-[ACP] + NADP(+) [RHEA:41864]
  (2E)-dodecenoyl-[ACP] + NADPH + H(+) = dodecanoyl-[ACP] + NADP(+) [RHEA:41880]
  (2E)-hexenoyl-[ACP] + NADPH + H(+) = hexanoyl-[ACP] + NADP(+) [RHEA:41832]
  (2E)-hexadecenoyl-[ACP] + NADPH + H(+) = hexadecanoyl-[ACP] + NADP(+) [RHEA:41912]
  3-oxododecanoyl-[ACP] + NADPH + H(+) = (3R)-hydroxydodecanoyl-[ACP] + NADP(+) [RHEA:41872]
  (2E)-octadecenoyl-[ACP] + NADPH + H(+) = octadecanoyl-[ACP] + NADP(+) [RHEA:41928]
Member: very-long-chain (3R)-3-hydroxyacyl-CoA dehydratase (EC 4.2.1.134). Genes: ADAC001729 (W5JQ23), ADAC001727 (W5JT90)
  a very-long-chain (3R)-3-hydroxyacyl-CoA = a very-long-chain (2E)-enoyl-CoA + H2O [RHEA:45812]
Other members. Genes: ADAC006321 (W5JD77)
